7-cyano-7-deazaguanine biosynthesis in Erythrobacter sanguineus

Class: Purine metabolism. Proteins placed by automatic annotation (unreviewed entries).

Member: 7-carboxy-7-deazaguanine synthase (EC 4.3.99.3). Genes: queE (SAMN02745193_00638, A0A1M7RYU2)
  6-carboxy-5,6,7,8-tetrahydropterin + H(+) = 7-carboxy-7-carbaguanine + NH4(+) [RHEA:27974]
Member: 7-cyano-7-deazaguanine synthase (EC 6.3.4.20). Genes: queC (SAMN02745193_01682, A0A1M7SGT4)
  7-carboxy-7-carbaguanine + NH4(+) + 2 ATP = 7-cyano-7-carbaguanine + 2 AMP + 2 diphosphate + 2 H(+) [RHEA:27982]
